Organism: Notodromas monacha. Proteins placed by automatic annotation (unreviewed entries).

Member: trehalose-phosphatase (EC 3.1.3.12). Genes: NMOB1V02_LOCUS12100 (A0A7R9C1C1)
  alpha,alpha-trehalose 6-phosphate + H2O = alpha,alpha-trehalose + phosphate [RHEA:23420]

Pathway: trehalose biosynthesis (glycan biosynthesis) in Notodromas monacha.
